FAD biosynthesis in Tianweitania sediminis

Class: Cofactor biosynthesis. Proteins placed by automatic annotation (unreviewed entries).

Sub-pathway: FAD from FMN
Step 1 of 1: FAD synthase (EC 2.7.7.2); riboflavin kinase (EC 2.7.1.26). Genes: J5Y06_08095 (A0A8J7QZ09)
  FMN + ATP + H(+) = FAD + diphosphate [RHEA:17237]
  riboflavin + ATP = FMN + ADP + H(+) [RHEA:14357]
